L-threonine biosynthesis in Thioclava atlantica

Class: Amino-acid biosynthesis. Proteins placed by automatic annotation (unreviewed entries).

Sub-pathway: L-threonine from L-aspartate
Step 1 of 5: aspartate kinase (EC 2.7.2.4). Genes: DW2_06563 (A0A085TY06)
  L-aspartate + ATP = 4-phospho-L-aspartate + ADP [RHEA:23776]
Step 2 of 5: aspartate-semialdehyde dehydrogenase (EC 1.2.1.11). Genes: asd (DW2_01410, A0A085U1C7)
  L-aspartate 4-semialdehyde + phosphate + NADP(+) = 4-phospho-L-aspartate + NADPH + H(+) [RHEA:24284]
Step 5 of 5: threonine synthase (EC 4.2.3.1). Genes: DW2_06623 (A0A085TY18)
  O-phospho-L-homoserine + H2O = L-threonine + phosphate [RHEA:10840]

Not placed at a step:
Other members. Genes: DW2_14080 (A0A085TTT8)
